Ether lipid biosynthesis in Desmodus rotundus

Class: Glycerolipid metabolism. Proteins placed by automatic annotation (unreviewed entries).

Member: alkylglycerone-phosphate synthase (EC 2.5.1.26). Genes: K9IMB3
  a long chain fatty alcohol + a 1-acylglycerone 3-phosphate = a 1-O-alkylglycerone 3-phosphate + a long-chain fatty acid + H(+) [RHEA:36171]
  1-hexadecanoylglycerone 3-phosphate + a long-chain fatty acid = a 1-acylglycerone 3-phosphate + hexadecanoate [RHEA:40727]
  1-hexadecanoylglycerone 3-phosphate + hexadecan-1-ol = 1-O-hexadecylglycerone 3-phosphate + hexadecanoate + H(+) [RHEA:40659]
